A KEGG organism pathway
Organism: Miscanthus floridulus (Eukaryotes > Plants > Monocots > Grass family)
The steps and any description are KEGG's general ones. This genome's genes are matched to them by orthology.

## Reaction sequence 1 (genes listed for only part of it)
Step 1: Pyruvate => (R)-2-Methylmalate. Reaction R07399. No gene is listed for this step.
Step 2: (R)-2-Methylmalate <=> 2-Methylmaleate. (R)-2-Methylmalate <=> 2-Methylmaleate + H2O (R03896, EC 4.2.1.35). Catalysed by 3-isopropylmalate/(R)-2-methylmalate dehydratase large subunit: 136462546, 136465113, 136466514, 136466568, 136466572, 136466573, 136468484, 136475575; 3-isopropylmalate/(R)-2-methylmalate dehydratase small subunit: 136463963, 136464108, 136474501.
Step 3: 2-Methylmaleate <=> D-erythro-3-Methylmalate. 2-Methylmaleate + H2O <=> D-erythro-3-Methylmalate (R03898, EC 4.2.1.35). Catalysed by 3-isopropylmalate/(R)-2-methylmalate dehydratase large subunit: 136462546, 136465113, 136466514, 136466568, 136466572, 136466573, 136468484, 136475575; 3-isopropylmalate/(R)-2-methylmalate dehydratase small subunit: 136463963, 136464108, 136474501.
Step 4: D-erythro-3-Methylmalate <=> 2-Oxobutanoate. 2-Oxobutanoate + CO2 + NADH + H+ <=> D-erythro-3-Methylmalate + NAD+ (R00994, EC 1.1.1.85). Catalysed by 3-isopropylmalate dehydrogenase: 136498094.

## Further reactions
  Pyruvate => (S)-2-Acetolactate. (S)-2-Acetolactate + CO2 <=> 2 Pyruvate (R00226, EC 2.2.1.6). Catalysed by acetolactate synthase I/II/III large subunit: 136467064, 136533146; acetolactate synthase I/III small subunit: 136463768, 136474197, 136474205, 136481766.

Name of this pathway: C5-Branched dibasic acid metabolism - Miscanthus floridulus
KEGG pathway mflo00660
Class: Metabolism > Carbohydrate metabolism
